MapMan bin: Protein modification > targeting peptide maturation > mitochondrion > targeting peptid degrading peptidase (PreP)
Species: Physcomitrium patens
Database: MapMan bin assignment (MapMan store resource 542)
Identifier: 18.11.2.6
Parent bin: Protein modification > targeting peptide maturation > mitochondrion

Genes assigned to this bin (1):
- pp3c5_3160v3.1
